Alpha-ribazole biosynthesis in Nitrosomonas communis

Class: Nucleoside biosynthesis. Proteins placed by automatic annotation (unreviewed entries).

Sub-pathway: alpha-ribazole from 5,6-dimethylbenzimidazole
Step 1 of 2: nicotinate-nucleotide--dimethylbenzimidazole phosphoribosyltransferase (EC 2.4.2.21). Genes: cobT (AAW31_04070, A0A0F7KKW7), cobT (SAMN05421863_100872, A0A1I4M4M3)
  5,6-dimethylbenzimidazole + nicotinate beta-D-ribonucleotide = alpha-ribazole 5'-phosphate + nicotinate + H(+) [RHEA:11196]
